# Protein homeostasis > proteolysis > serine-type peptidase activities > S8-class protease (subtilisin) families > protease (SBT5)

Organism: Quercus lobata
Source: MapMan bin assignment (PLAZA 5.0)

Genes assigned to this bin (10):
QL05p067292 LOC115983891 LOC115955564 LOC115955568 LOC115955567 QL05p066405 LOC115955569 LOC115992206 QL02p012414 LOC115974955

Identifier: 19.4.2.1.5
Parent bin: Protein homeostasis > proteolysis > serine-type peptidase activities > S8-class protease (subtilisin) families
